# Cell cycle organisation > cell cycle control > cyclin-dependent regulation > cyclin-dependent protein kinase inhibitor activities > inhibitor (KRP/ICK)

Organism: Cardamine hirsuta
Source: MapMan bin assignment (PLAZA 5.0)

Genes assigned to this bin (7):
- CARHR039660
- CARHR094550
- CARHR101160
- CARHR126600
- CARHR160140
- CARHR182920
- CARHR293050

Identifier: 13.1.1.3.1
Parent bin: Cell cycle organisation > cell cycle control > cyclin-dependent regulation > cyclin-dependent protein kinase inhibitor activities
